Path2Models BMID000000141089: genome-scale metabolic model of Pyrobaculum neutrophilum (strain DSM 2338 / JCM 9278 / V24Sta)
Generated automatically from KEGG and MetaCyc with the SuBliMinaL Toolbox for the Path2Models project (PMID 24180668). The file also holds 665 placeholder transport steps without genes, one for each metabolite, which are not listed.

The model has 567 reactions, 1272 metabolites and 359 genes. Metabolites by compartment: intracellular 620, extracellular 619, biomass 33.
The model assigns no subsystems; reactions are grouped by the KEGG pathway of their KEGG reaction, so a group may be only a fragment of its pathway. Arrows are two-way because the pipeline did not curate directions.

Subsystems (reactions, genes):
- Purine metabolism: 58, 55
- Pyrimidine metabolism: 46, 42
- Glycolysis / Gluconeogenesis: 33, 30
- Porphyrin and chlorophyll metabolism: 31, 24
- Carbon fixation pathways in prokaryotes: 28, 44
- Phenylalanine, tyrosine and tryptophan biosynthesis: 28, 22
- Arginine and proline metabolism: 27, 20
- Cysteine and methionine metabolism: 26, 16
- Citrate cycle (TCA cycle): 25, 26
- Pyruvate metabolism: 23, 30
- Alanine, aspartate and glutamate metabolism: 22, 20
- Aminoacyl-tRNA biosynthesis: 22, 25
- Methane metabolism: 21, 31
- Pentose phosphate pathway: 17, 13
- Butanoate metabolism: 17, 24
- Valine, leucine and isoleucine biosynthesis: 17, 11
- Carbon fixation in photosynthetic organisms: 16, 11
- Glycine, serine and threonine metabolism: 16, 14
- Reactions with no subsystem: 15, 33
- Starch and sucrose metabolism: 14, 9
- One carbon pool by folate: 14, 9
- Glyoxylate and dicarboxylate metabolism: 13, 14
- Lysine biosynthesis: 13, 12
- Pantothenate and CoA biosynthesis: 13, 11
- Fructose and mannose metabolism: 12, 7
- Amino sugar and nucleotide sugar metabolism: 11, 9
- Fatty acid degradation: 11, 4
- Nitrogen metabolism: 11, 8
- Nicotinate and nicotinamide metabolism: 11, 10
- Terpenoid backbone biosynthesis: 10, 8
- Cyanoamino acid metabolism: 10, 4
- Propanoate metabolism: 9, 18
- Ubiquinone and other terpenoid-quinone biosynthesis: 9, 9
- Glutathione metabolism: 9, 4
- Histidine metabolism: 9, 10
- Folate biosynthesis: 9, 8
- Fatty acid biosynthesis: 8, 1
- Riboflavin metabolism: 8, 6
- Fatty acid elongation: 7, 3
- Valine, leucine and isoleucine degradation: 7, 18
- Streptomycin biosynthesis: 7, 8
- Thiamine metabolism: 7, 6
- Selenocompound metabolism: 6, 4
- Inositol phosphate metabolism: 5, 3
- Lysine degradation: 5, 5
- C5-Branched dibasic acid metabolism: 5, 7
- beta-Alanine metabolism: 5, 4
- Phenylalanine metabolism: 4, 4
- Polyketide sugar unit biosynthesis: 4, 5
- Galactose metabolism: 3, 3
- Benzoate degradation: 3, 3
- Tryptophan metabolism: 3, 3
- D-Glutamine and D-glutamate metabolism: 3, 5
- Sulfur metabolism: 3, 3
- Tyrosine metabolism: 3, 4
- Glycerophospholipid metabolism: 3, 2
- N-Glycan biosynthesis: 3, 4
- Biosynthesis of unsaturated fatty acids: 2, 1
- Synthesis and degradation of ketone bodies: 2, 3
- Novobiocin biosynthesis: 2, 5
- Isoquinoline alkaloid biosynthesis: 2, 4
- Tropane, piperidine and pyridine alkaloid biosynthesis: 2, 4
- Nitrotoluene degradation: 2, 18
- Aminobenzoate degradation: 2, 2
- Vitamin B6 metabolism: 2, 3
- Biotin metabolism: 2, 1
- Taurine and hypotaurine metabolism: 1, 4
- Benzoxazinoid biosynthesis: 1, 1
- Butirosin and neomycin biosynthesis: 1, 1
- Biosynthesis of vancomycin group antibiotics: 1, 1
- Arachidonic acid metabolism: 1, 1
- Various types of N-glycan biosynthesis: 1, 1
- Phenylpropanoid biosynthesis: 1, 1
- Biosynthesis of ansamycins: 1, 2

Biomass reaction BIOMASS_REACTION: glycine + L-tyrosine zwitterion + L-aspartate(1-) + L-lysinium(1+) + L-threonine zwitterion + L-isoleucine zwitterion + L-leucine zwitterion + L-valine zwitterion + L-argininium(1+) + L-asparagine zwitterion + glutamate(1-) + L-glutamine zwitterion + L-proline + L-histidine zwitterion + L-alanine zwitterion + L-serine + L-cysteine zwitterion + L-methionine zwitterion + L-phenylalanine + L-tryptophan zwitterion + AMP + GMP(3-) + CMP + UMP(2-) + dAMP + dGMP(2-) + dCMP(2-) + dTMP + glycogen + ATP => ADP + phosphate + biomass